AGORA2 Lactobacillus gasseri ERR2221406: Alanine and aspartate metabolism
Organism: Lactobacillus gasseri ERR2221406
5 reactions and 5 genes.
Reactions are grouped by the subsystem they have in other AGORA2 strains.

reaction | equation | compartment | EC | gene rule | PMID
ALAR: Alanine Racemase | L-alanine ⇌ D-alanine | cytoplasm | 5.1.1.1 | ERR2221406.contigs.RAST.CDS.558 | -
ALAALA: D-alanine--D-alanine ligase (EC 6.3.2.4) | 2 D-alanine + ATP → ADP + D-Alanyl-D-alanine + H+ + phosphate | cytoplasm | 6.3.2.4 | - | -
ASNS1: Asparagine Synthase (Glutamine-Hydrolysing) | L-aspartate + ATP + L-glutamine + H2O → AMP + L-asparagine + L-glutamate + H+ + Diphosphate | cytoplasm | 6.3.5.4 | ERR2221406.contigs.RAST.CDS.764 | -
ASPTA: Aspartate Transaminase | 2-Oxoglutarate + L-aspartate ⇌ L-glutamate + Oxaloacetate | cytoplasm | 2.6.1.1 | ERR2221406.contigs.RAST.CDS.1780 or ERR2221406.contigs.RAST.CDS.1779 | -
ASNS2: asparagine synthetase | L-aspartate + ATP + Ammonium → AMP + L-asparagine + H+ + Diphosphate | cytoplasm | 6.3.1.1 | ERR2221406.contigs.RAST.CDS.432 | -